Glutathione metabolism - Rhodoblastus sp. SSC7
KEGG pathway rhj00480
Organism: Rhodoblastus sp. SSC7 (Prokaryotes > Bacteria > Alphaproteobacteria > Rhodoblastus)
Genes are placed on KEGG's reference pathway by orthology. The organism may not use every step.
Only part of this genome's gene assignments is listed here.
Class: Metabolism > Metabolism of other amino acids

[Glutathione biosynthesis, glutamate => glutathione (module M00118, complete in this genome)]
(1) L-Glutamate => gamma-L-Glutamyl-L-cysteine. ATP + L-Glutamate + L-Cysteine <=> ADP + Orthophosphate + gamma-L-Glutamyl-L-cysteine (R00894, EC 6.3.2.2). Catalysed by glutamate---cysteine ligase: HZY79_03040.
(2) gamma-L-Glutamyl-L-cysteine => Glutathione. ATP + gamma-L-Glutamyl-L-cysteine + Glycine <=> ADP + Orthophosphate + Glutathione (R00497, EC 6.3.2.3). Catalysed by glutathione synthase: gshB (HZY79_06565).

[Further reactions]
5-Oxoproline => L-Glutamate. ATP + 5-Oxoproline + 2 H2O <=> ADP + Orthophosphate + L-Glutamate (R00251, EC 3.5.2.9). Catalysed by 5-oxoprolinase (ATP-hydrolysing) subunit A: HZY79_09700; 5-oxoprolinase (ATP-hydrolysing) subunit C: HZY79_09690.
NADPH + Glutathione disulfide => NADP+ + Glutathione. 2 Glutathione + NADP+ <=> Glutathione disulfide + NADPH + H+ (R00115, EC 1.8.1.7). Catalysed by glutathione reductase (NADPH): gorA (HZY79_14540).
Glutathione => Cys-Gly + L-Glutamate. Glutathione + H2O <=> Cys-Gly + L-Glutamate (R00494, EC 3.4.19.13). Catalysed by gamma-glutamyltranspeptidase / glutathione hydrolase: ggt (HZY79_03100), HZY79_14165.
Cys-Gly => Glycine + L-Cysteine. Cys-Gly + H2O <=> L-Cysteine + Glycine (R00899, EC 3.4.11.1, 3.4.11.2). Catalysed by leucyl aminopeptidase: HZY79_03145, HZY79_12530; aminopeptidase N: pepN (HZY79_15000).
Glutathione + L-Amino acid => (5-L-Glutamyl)-L-amino acid + Cys-Gly. Glutathione + L-Amino acid <=> Cys-Gly + (5-L-Glutamyl)-L-amino acid (R01262, EC 2.3.2.2). Catalysed by gamma-glutamyltranspeptidase / glutathione hydrolase: ggt, HZY79_14165.
RX + Glutathione => R-S-Glutathione. RX + Glutathione <=> Halide + R-S-Glutathione (R03522, EC 2.5.1.18). Catalysed by glutathione S-transferase: HZY79_02990, gstA (HZY79_03580), HZY79_09140, HZY79_10220, HZY79_13705, HZY79_14465.
R-S-Glutathione => R-S-Cysteinylglycine + L-Glutamate. R-S-Glutathione + H2O <=> R-S-Cysteinylglycine + L-Glutamate (R03916, EC 2.3.2.2). Catalysed by gamma-glutamyltranspeptidase / glutathione hydrolase: ggt, HZY79_14165.
R-S-Cysteinylglycine => S-Substituted L-cysteine + Glycine. R-S-Cysteinylglycine + H2O <=> S-Substituted L-cysteine + Glycine (R04951, EC 3.4.11.1, 3.4.11.2). Catalysed by leucyl aminopeptidase: HZY79_03145, HZY79_12530; aminopeptidase N: pepN.
Glutathione <=> Cys-Gly + 5-Oxoproline (R11861, EC 4.3.2.7). Catalysed by glutathione-specific gamma-glutamylcyclotransferase: HZY79_05395.
Glutathione => Glutathione disulfide. 2 Glutathione + ROOH <=> Glutathione disulfide + H2O + ROH (R12578, EC 1.11.1.27). Catalysed by glutaredoxin/glutathione-dependent peroxiredoxin: HZY79_04015.
NADP+ => NADPH. Isocitrate + NADP+ <=> 2-Oxoglutarate + CO2 + NADPH + H+ (R00267, EC 1.1.1.42). Catalysed by isocitrate dehydrogenase: HZY79_11130.
NADP+ => NADPH. 6-Phospho-D-gluconate + NADP+ <=> D-Ribulose 5-phosphate + CO2 + NADPH + H+ (R01528, EC 1.1.1.44). Catalysed by 6-phosphogluconate dehydrogenase: gnd (HZY79_02660).
L-Ornithine => Putrescine. L-Ornithine <=> Putrescine + CO2 (R00670, EC 4.1.1.17). Catalysed by ornithine decarboxylase: HZY79_07500.

[Modules complete in this genome]
Glutathione biosynthesis, glutamate => glutathione (M00118)
